Organism: Sulfurivermis fontis JG42, genome GCF_004001245.1 (Gammaproteobacteria); 1 of 2 orthologous groups of one pathway present.

- AsnB, Asparagine synthetase B (glutamine-hydrolyzing) (COG0367; EC 6.3.5.4): EP379_RS12230 (WP_127478074.1, 593 aa)
Not found in this genome: AsnA (COG2502)

Pathway or system: Asparagine biosynthesis.
